# Sulfur metabolism - Glaciihabitans sp. INWT7
KEGG pathway gln00920
Organism: Glaciihabitans sp. INWT7 (Prokaryotes > Bacteria > Actinomycetota > Glaciihabitans)
Derived from the reference map by orthology, which does not show that the pathway is active here.
Class: Metabolism > Energy metabolism

Cysteine biosynthesis, serine => cysteine (module M00021, complete in this genome):
(1) L-Serine => O-Acetyl-L-serine. L-Serine + Acetyl-CoA <=> O-Acetyl-L-serine + CoA (R00586, EC 2.3.1.30). Catalysed by serine O-acetyltransferase: cysE (F1C58_11520).
(2) O-Acetyl-L-serine + Hydrogen sulfide => L-Cysteine. O-Acetyl-L-serine + Hydrogen sulfide <=> L-Cysteine + Acetate (R00897, EC 2.5.1.47). Catalysed by cysteine synthase: cysK (F1C58_11525).

Further reactions:
  Sulfate <=> Adenylyl sulfate. ATP + Sulfate <=> Diphosphate + Adenylyl sulfate (R00529, EC 2.7.7.4). Catalysed by sulfate adenylyltransferase subunit 1: cysN (F1C58_14940); sulfate adenylyltransferase subunit 2: cysD (F1C58_14945).
  Adenylyl sulfate => 3'-Phosphoadenylyl sulfate. ATP + Adenylyl sulfate <=> ADP + 3'-Phosphoadenylyl sulfate (R00509, EC 2.7.1.25). Catalysed by adenylylsulfate kinase: cysC (F1C58_14980).
  3-(Methylthio)propanoyl-CoA => 3-(Methylthio)acryloyl-CoA. 3-(Methylthio)propanoyl-CoA + Acceptor <=> 3-(Methylthio)acryloyl-CoA + Reduced acceptor (R11130, EC 1.3.99.41). Catalysed by 3-(methylsulfanyl)propanoyl-CoA dehydrogenase: F1C58_09200.
  3'-Phosphoadenylyl sulfate => Adenylyl sulfate. 3'-Phosphoadenylyl sulfate + H2O <=> Adenylyl sulfate + Orthophosphate (R00508, EC 3.1.3.7). Catalysed by 3'(2'), 5'-bisphosphate nucleotidase: F1C58_14950.
  O-Succinyl-L-homoserine + Hydrogen sulfide => Succinate + L-Homocysteine. O-Succinyl-L-homoserine + Hydrogen sulfide <=> L-Homocysteine + Succinate (R01288, EC 2.5.1.48). Catalysed by cystathionine gamma-synthase: F1C58_01815.
  Thiosulfate => Sulfite. Thiosulfate + Cyanide ion <=> Sulfite + Thiocyanate (R01931, EC 2.8.1.1). Catalysed by thiosulfate/3-mercaptopyruvate sulfurtransferase: F1C58_08450, F1C58_10375.
  L-Homoserine => O-Succinyl-L-homoserine. Succinyl-CoA + L-Homoserine <=> CoA + O-Succinyl-L-homoserine (R01777, EC 2.3.1.46). Catalysed by homoserine O-acetyltransferase/O-succinyltransferase: F1C58_05125.

Other genes on the map:
  F1C58_14970: aliphatic sulfonate ABC transporter substrate-binding protein [K15553]
  F1C58_14960: ABC transporter permease [K15554]
  F1C58_14965: ABC transporter ATP-binding protein [K15555; EC 7.6.2.14]

Modules complete in this genome:
  Cysteine biosynthesis, serine => cysteine (M00021)
